Cell cycle organisation > organellar DNA replication > DNA recombination > recombination mediator (RAD52)
Saccharum spontaneum, MapMan bin assignment (PLAZA 5.0)

Identifier: 13.5.7.2
Parent bin: Cell cycle organisation > organellar DNA replication > DNA recombination

Genes assigned to this bin (10):
- Sspon.02G0010410-1A
- Sspon.01G0033000-1A
- Sspon.03G0005080-2C
- Sspon.01G0033000-2D
- Sspon.03G0005080-1A
- Sspon.02G0010410-2D
- Sspon.01G0033000-2P
- Sspon.01G0033000-1P
- Sspon.02G0010410-1P
- Sspon.03G0005080-3D
